Mureine biosynthesis in Planctopirus limnophila DSM 3776

Genome GCF_000092105.1 (Planctomycetota); 9 of 11 orthologous groups present.

- MurA, UDP-N-acetylglucosamine enolpyruvyl transferase (COG0766; EC 2.5.1.7): PLIM_RS06175 (WP_230849415.1, 492 aa)
- MurB, UDP-N-acetylmuramate dehydrogenase (COG0812; 1.3.1.98): PLIM_RS00065 (WP_013108295.1, 292 aa)
- MurC, UDP-N-acetylmuramate-alanine ligase (COG0773; EC 6.3.2.8): PLIM_RS00070 (WP_013108296.1, 569 aa)
- MurD, UDP-N-acetylmuramoylalanine-D-glutamate ligase (COG0771; EC 6.3.2.9): PLIM_RS08150 (WP_013109835.1, 498 aa)
- MurE, UDP-N-acetylmuramyl tripeptide synthase (COG0769; EC 6.3.2.13): PLIM_RS03630 (WP_013108959.1, 551 aa), PLIM_RS13720 (WP_013110925.1, 896 aa), PLIM_RS13730 (WP_013110926.1, 871 aa)
- MurF, UDP-N-acetylmuramyl pentapeptide synthase (COG0770; EC 6.3.2.10): PLIM_RS03625 (WP_013108958.1, 480 aa)
- Rfe, UDP-N-acetylmuramyl pentapeptide phosphotransferase/UDP-N-acetylglucosamine-1-phosphate transferase (COG0472; EC 2.7.8.13): PLIM_RS05845 (WP_013109397.1, 367 aa), PLIM_RS12555 (WP_013110694.1, 437 aa)
- MurG, UDP-N-acetylglucosamine:LPS N-acetylglucosamine transferase (COG0707; EC 2.4.1.227): PLIM_RS01045 (WP_013108488.1, 377 aa)
- DdlA, D-alanine-D-alanine ligase (COG1181; EC 6.3.2.4): PLIM_RS00055 (WP_013108293.1, 338 aa), PLIM_RS13720 (WP_013110925.1, 896 aa), PLIM_RS13730 (WP_013110926.1, 871 aa)
Not found in this genome: MurI (COG0796), Alr (COG0787)
